Organism: Corynebacterium gallinarum. Proteins placed by automatic annotation (unreviewed entries).

Sub-pathway: (S)-malate from fumarate
Step 1 of 1: fumarate hydratase (EC 4.2.1.2). Genes: fumC (H9627_10955, A0A8I0HQY2)
  (S)-malate = fumarate + H2O [RHEA:12460]

Sub-pathway: oxaloacetate from (S)-malate (quinone route)
Step 1 of 1: malate dehydrogenase (quinone) (EC 1.1.5.4). Genes: mqo (H9627_00375, A0A8I0HMS3)
  (S)-malate + a quinone = a quinol + oxaloacetate [RHEA:46012]

Sub-pathway: isocitrate from oxaloacetate
Step 1 of 2: citrate synthase (unknown stereospecificity) (EC 2.3.3.16); citrate (Si)-synthase (EC 2.3.3.1). Genes: H9627_03110 (A0A8I0HPW8), H9627_10720 (A0A8I0LHF6)
  oxaloacetate + acetyl-CoA + H2O = citrate + CoA + H(+) [RHEA:16845]
Step 2 of 2: aconitate hydratase (EC 4.2.1.3); 2-methylisocitrate dehydratase (EC 4.2.1.99). Genes: H9627_08745 (A0A8I0HR65), H9627_00585 (A0A8I0LEV7)
  citrate = D-threo-isocitrate [RHEA:10336]
  (2S,3R)-3-hydroxybutane-1,2,3-tricarboxylate = 2-methyl-cis-aconitate + H2O [RHEA:17941]

Sub-pathway: succinyl-CoA from 2-oxoglutarate (dehydrogenase route)
Step 1 of 1: dihydrolipoyllysine-residue succinyltransferase (EC 2.3.1.61); oxoglutarate dehydrogenase (succinyl-transferring) (EC 1.2.4.2). Genes: H9627_09820 (A0A8I0HF13)
  N(6)-[(R)-dihydrolipoyl]-L-lysyl-[protein] + succinyl-CoA = N(6)-[(R)-S(8)-succinyldihydrolipoyl]-L-lysyl-[protein] + CoA [RHEA:15213]
  N(6)-[(R)-lipoyl]-L-lysyl-[protein] + 2-oxoglutarate + H(+) = N(6)-[(R)-S(8)-succinyldihydrolipoyl]-L-lysyl-[protein] + CO2 [RHEA:12188]

Sub-pathway: succinate from succinyl-CoA (ligase route)
Step 1 of 1: succinate--CoA ligase (ADP-forming) (EC 6.2.1.5); succinate--CoA ligase (GDP-forming) (EC 6.2.1.4). Genes: sucD (H9627_06580, A0A8I0LFH6), sucC (H9627_06585, A0A8I0LFM5)
  succinate + ATP + CoA = succinyl-CoA + ADP + phosphate [RHEA:17661]
  GTP + succinate + CoA = succinyl-CoA + GDP + phosphate [RHEA:22120]

Pathway: tricarboxylic acid cycle (carbohydrate metabolism) in Corynebacterium gallinarum.
